MapMan bin: Solute transport > carrier-mediated transport > CDF superfamily > CaCA family > cation exchanger (NCL/EF-CAX)
Species: Erigeron canadensis
Database: MapMan bin assignment (PLAZA 5.0)
Identifier: 24.2.9.1.4
Parent bin: Solute transport > carrier-mediated transport > CDF superfamily > CaCA family

Genes assigned to this bin (15):
- ECA234G0619
- ECA234G0892
- ECA234G1524
- ECA234G2654
- ECA236G0595
- ECA236G3932
- ECA236G4839
- ECA240G0277
- ECA240G0685
- ECA240G0954
- ECA240G1723
- ECA240G3515
- ECA240G4610
- ECA240G4681
- ECA248G0048
